DTDP-L-rhamnose biosynthesis in Candidatus Neomicrothrix parvicella RN1

Class: Carbohydrate biosynthesis. Proteins placed by automatic annotation (unreviewed entries).

Other members. Genes: BN381_10136 (R4YVT9), BN381_130329 (R4Z0I2)
